A KEGG organism pathway
Organism: Janthinobacterium svalbardensis (Prokaryotes > Bacteria > Betaproteobacteria > Janthinobacterium)
Projected from a reference pathway through KEGG orthologs, so not all of it need apply to this organism.

[Genes]
  nth (CNX70_06355): endonuclease III [K10773; EC 3.2.2.-, 4.2.99.18]
  CNX70_01105: uracil-DNA glycosylase [K03648; EC 3.2.2.27]
  CNX70_21065: uracil-DNA glycosylase [K03648; EC 3.2.2.27]
  mutY (CNX70_03520): A/G-specific adenine glycosylase [K03575; EC 3.2.2.31]
  CNX70_26125: 3-methyladenine DNA glycosylase [K03652; EC 3.2.2.21]
  CNX70_03530: formamidopyrimidine-DNA glycosylase [K10563; EC 3.2.2.23, 4.2.99.18]
  CNX70_11575: DNA-3-methyladenine glycosylase [K01247; EC 3.2.2.21]
  CNX70_23660: DNA repair protein [K01247; EC 3.2.2.21]
  CNX70_03940: DNA-3-methyladenine glycosylase I [K01246; EC 3.2.2.20]
  CNX70_23680: G/U mismatch-specific DNA glycosylase [K03649; EC 3.2.2.28]
  CNX70_20440: uracil-DNA glycosylase [K21929; EC 3.2.2.27]
  xth (CNX70_04695): exodeoxyribonuclease III [K01142; EC 3.1.11.2]
  xth (CNX70_08790): exodeoxyribonuclease III [K01142; EC 3.1.11.2]
  CNX70_05210: DNA polymerase I [K02335; EC 2.7.7.7]
  recJ (CNX70_17780): single-stranded-DNA-specific exonuclease RecJ [K07462; EC 3.1.-.-]
  CNX70_13510: DNA ligase (NAD(+)) LigA [K01972; EC 6.5.1.2]

Name of this pathway: Base excision repair - Janthinobacterium svalbardensis
KEGG pathway jsv03410
Class: Genetic Information Processing > Replication and repair
